# Protein homeostasis > proteolysis > metallopeptidase activities > FtsH endopeptidase activities > FtsH mitochondrial protease complexes > m-AAA protease heterodimers > component prohibitin

Organism: Beta vulgaris subsp. vulgaris
Source: MapMan bin assignment (MapMan store resource 534)

Genes assigned to this bin (1):
- bv6_146320_zunz

Identifier: 19.4.5.8.1.2.2
Parent bin: Protein homeostasis > proteolysis > metallopeptidase activities > FtsH endopeptidase activities > FtsH mitochondrial protease complexes > m-AAA protease heterodimers
